A KEGG organism pathway
Organism: Tepidiforma bonchosmolovskayae (Prokaryotes > Bacteria > Chloroflexota > Tepidiforma)
The steps and any description are KEGG's general ones. This genome's genes are matched to them by orthology.

Reaction sequence 1 (genes listed for only part of it)
Step 1: Chorismate <=> Isochorismate (R01717, EC 5.4.4.2). Catalysed by menaquinone-specific isochorismate synthase: Tbon_12765.
Step 2: Isochorismate => 2-Succinyl-5-enolpyruvyl-6-hydroxy-3-cyclohexene-1-carboxylate. Isochorismate + 2-Oxoglutarate <=> 2-Succinyl-5-enolpyruvyl-6-hydroxy-3-cyclohexene-1-carboxylate + CO2 (R08165, EC 2.2.1.9). Catalysed by 2-succinyl-5-enolpyruvyl-6-hydroxy-3-cyclohexene-1-carboxylate synthase: menD (Tbon_12770).
Step 3: 2-Succinyl-5-enolpyruvyl-6-hydroxy-3-cyclohexene-1-carboxylate => (1R,6R)-6-Hydroxy-2-succinylcyclohexa-2,4-diene-1-carboxylate. 2-Succinyl-5-enolpyruvyl-6-hydroxy-3-cyclohexene-1-carboxylate <=> (1R,6R)-6-Hydroxy-2-succinylcyclohexa-2,4-diene-1-carboxylate + Pyruvate (R08166, EC 4.2.99.20). Catalysed by 2-succinyl-6-hydroxy-2,4-cyclohexadiene-1-carboxylate synthase: menH (Tbon_12775).
Step 4: (1R,6R)-6-Hydroxy-2-succinylcyclohexa-2,4-diene-1-carboxylate => 2-Succinylbenzoate. 2-Succinylbenzoate + H2O <=> (1R,6R)-6-Hydroxy-2-succinylcyclohexa-2,4-diene-1-carboxylate (R04031, EC 4.2.1.113). Catalysed by o-succinylbenzoate synthase: Tbon_12785.
Step 5: 2-Succinylbenzoate => 2-Succinylbenzoyl-CoA. ATP + 2-Succinylbenzoate + CoA <=> AMP + Diphosphate + 2-Succinylbenzoyl-CoA (R04030, EC 6.2.1.26). Catalysed by o-succinylbenzoate---CoA ligase: menE (Tbon_12790).
Step 6: 2-Succinylbenzoyl-CoA <=> 1,4-Dihydroxy-2-naphthoyl-CoA. 2-Succinylbenzoyl-CoA <=> 1,4-Dihydroxy-2-naphthoyl-CoA + H2O (R07263, EC 4.1.3.36). Catalysed by naphthoate synthase: menB (Tbon_12780).
Step 7: 1,4-Dihydroxy-2-naphthoyl-CoA => 1,4-Dihydroxy-2-naphthoate. Reaction R07262. No gene is listed for this step.
Step 8: 1,4-Dihydroxy-2-naphthoate + all-trans-Polyprenyl diphosphate => Demethylmenaquinol. all-trans-Polyprenyl diphosphate + 1,4-Dihydroxy-2-naphthoate <=> Demethylmenaquinol + Diphosphate + CO2 (R10757, EC 2.5.1.74). Catalysed by 1,4-dihydroxy-2-naphthoate polyprenyltransferase: menA (Tbon_06370), Tbon_07085.
Step 9: Demethylmenaquinol => Menaquinol. Demethylmenaquinol + S-Adenosyl-L-methionine <=> Menaquinol + S-Adenosyl-L-homocysteine (R09736, EC 2.1.1.163). Catalysed by demethylmenaquinone methyltransferase / 2-methoxy-6-polyprenyl-1,4-benzoquinol methylase: Tbon_07090.

Further reactions
* 2-Methoxy-6-all-trans-polyprenyl-1,4-benzoquinol => 5-Methoxy-2-methyl-3-(all-trans-polyprenyl)benzene-1,4-diol. S-Adenosyl-L-methionine + 2-Methoxy-6-all-trans-polyprenyl-1,4-benzoquinol <=> S-Adenosyl-L-homocysteine + 5-Methoxy-2-methyl-3-(all-trans-polyprenyl)benzene-1,4-diol (R09737, EC 2.1.1.201). Catalysed by demethylmenaquinone methyltransferase / 2-methoxy-6-polyprenyl-1,4-benzoquinol methylase: Tbon_07090.
* Phylloquinone => Phylloquinol. Phylloquinone + NADH + H+ <=> Phylloquinol + NAD+ (R03816, EC 1.6.5.2). Catalysed by NAD(P)H dehydrogenase (quinone): Tbon_12115.
* Menaquinone => Menaquinol. Menaquinone + H+ + NADH <=> Menaquinol + NAD+ (R02964, EC 1.6.5.2). Catalysed by NAD(P)H dehydrogenase (quinone): Tbon_12115.
* 2-Polyprenyl-6-methoxy-1,4-benzoquinone + S-Adenosyl-L-methionine <=> 2-Polyprenyl-3-methyl-6-methoxy-1,4-benzoquinone + S-Adenosyl-L-homocysteine (R08774). Catalysed by demethylmenaquinone methyltransferase / 2-methoxy-6-polyprenyl-1,4-benzoquinol methylase: Tbon_07090.

The pathway described above: Ubiquinone and other terpenoid-quinone biosynthesis - Tepidiforma bonchosmolovskayae
KEGG pathway tbh00130
Class: Metabolism > Metabolism of cofactors and vitamins

Ubiquinone (UQ), also called coenzyme Q, and plastoquinone (PQ) are electron carriers in oxidative phosphorylation and photosynthesis, respectively. The quinoid nucleus of ubiquinone is derived from the shikimate pathway; 4-hydroxybenzoate is directly formed from chorismate in bacteria, while it can be formed from either chorismate or tyrosine in yeast. The following biosynthesis of terpenoid moiety involves reactions of prenylation, decarboxylation, and three hydroxylations alternating with three methylations. The order of these reactions are somewhat different between bacteria and yeast. Phylloquinone (vitamin K1), menaquinone (vitamin K2), and tocopherol (vitamin E) are fat-soluble vitamins. Phylloquinone is a compound present in all photosynthetic plants serving as a cofactor for photosystem I-mediated electron transport. Menaquinone is an obligatory component of the electron-transfer pathway in bacteria.
